Organism: Gomphillus americanus. Proteins placed by automatic annotation (unreviewed entries).

Sub-pathway: XMP from IMP
Step 1 of 1: IMP dehydrogenase (EC 1.1.1.205). Genes: GOMPHAMPRED_000488 (A0A8H3I7V7)
  IMP + NAD(+) + H2O = XMP + NADH + H(+) [RHEA:11708]

Pathway: XMP biosynthesis via de novo pathway (purine metabolism) in Gomphillus americanus.
